A KEGG organism pathway
Organism: Thermaerobacter composti (Prokaryotes > Bacteria > Clostridia > Thermaerobacter)
Genes are placed on KEGG's reference pathway by orthology. The organism may not use every step.
Only part of this genome's gene assignments is listed here.

## Reactions
  5-Oxoproline => L-Glutamate. ATP + 5-Oxoproline + 2 H2O <=> ADP + Orthophosphate + L-Glutamate (R00251, EC 3.5.2.9). Catalysed by 5-oxoprolinase (ATP-hydrolysing) subunit A: Q5761_09565.
  Glutathione => Cys-Gly + L-Glutamate. Glutathione + H2O <=> Cys-Gly + L-Glutamate (R00494, EC 3.4.19.13). Catalysed by gamma-glutamyltranspeptidase / glutathione hydrolase: Q5761_07530.
  Cys-Gly => Glycine + L-Cysteine. Cys-Gly + H2O <=> L-Cysteine + Glycine (R00899, EC 3.4.11.1). Catalysed by leucyl aminopeptidase: Q5761_05260.
  Glutathione + L-Amino acid => (5-L-Glutamyl)-L-amino acid + Cys-Gly. Glutathione + L-Amino acid <=> Cys-Gly + (5-L-Glutamyl)-L-amino acid (R01262, EC 2.3.2.2). Catalysed by gamma-glutamyltranspeptidase / glutathione hydrolase: Q5761_07530.
  R-S-Glutathione => R-S-Cysteinylglycine + L-Glutamate. R-S-Glutathione + H2O <=> R-S-Cysteinylglycine + L-Glutamate (R03916, EC 2.3.2.2). Catalysed by gamma-glutamyltranspeptidase / glutathione hydrolase: Q5761_07530.
  R-S-Cysteinylglycine => S-Substituted L-cysteine + Glycine. R-S-Cysteinylglycine + H2O <=> S-Substituted L-cysteine + Glycine (R04951, EC 3.4.11.1). Catalysed by leucyl aminopeptidase: Q5761_05260.
  NADP+ => NADPH. Isocitrate + NADP+ <=> 2-Oxoglutarate + CO2 + NADPH + H+ (R00267, EC 1.1.1.42). Catalysed by isocitrate dehydrogenase: Q5761_08505.
  Putrescine => Spermidine. S-Adenosylmethioninamine + Putrescine <=> 5'-Methylthioadenosine + Spermidine (R01920, EC 2.5.1.16). Catalysed by spermidine synthase: speE (Q5761_11540), speE (Q5761_12190).
  Cadaverine => Aminopropylcadaverine. S-Adenosylmethioninamine + Cadaverine <=> 5'-Methylthioadenosine + Aminopropylcadaverine (R08359, EC 2.5.1.16). Catalysed by spermidine synthase: speE.

The pathway described above: Glutathione metabolism - Thermaerobacter composti
KEGG pathway tcp00480
Class: Metabolism > Metabolism of other amino acids
